Pathway: Glyoxylate and dicarboxylate metabolism - Sitophilus oryzae (rice weevil)
KEGG pathway soy00630
Organism: Sitophilus oryzae (rice weevil) (Eukaryotes > Animals > Insects > Coleoptera)
Genes are placed on KEGG's reference pathway by orthology. The organism may not use every step.
Class: Metabolism > Carbohydrate metabolism

Photorespiration (module M00532, partly present)
1. D-Ribulose 1,5-bisphosphate => 2-Phosphoglycolate + 3-Phospho-D-glycerate. Reaction R03140. No gene is listed for this step.
2. 2-Phosphoglycolate => Glycolate. 2-Phosphoglycolate + H2O <=> Glycolate + Orthophosphate (R01334, EC 3.1.3.18). Catalysed by phosphoglycolate phosphatase: 115884007.
3. Glycolate + Oxygen <=> Glyoxylate + Hydrogen peroxide (R00475, EC 1.1.3.15). Catalysed by (S)-2-hydroxy-acid oxidase: 115880956, 115891590.
4. Hydrogen peroxide => Oxygen. 2 Hydrogen peroxide <=> Oxygen + 2 H2O (R00009, EC 1.11.1.6). Catalysed by catalase: Cat (115885223), 115886017, 115886018, 115886053, 115886054.
5. From the product of step 3: Glyoxylate + L-Glutamate => 2-Oxoglutarate + Glycine. Glycine + 2-Oxoglutarate <=> Glyoxylate + L-Glutamate (R00372, EC 2.6.1.44). Catalysed by alanine-glyoxylate transaminase / (R)-3-amino-2-methylpropionate-pyruvate transaminase: 115887837.
- Alternative to step 5: Glyoxylate => Glycine. L-Alanine + Glyoxylate <=> Pyruvate + Glycine (R00369, EC 2.6.1.44). Catalysed by alanine-glyoxylate transaminase / (R)-3-amino-2-methylpropionate-pyruvate transaminase: 115887837.
6. Glycine => L-Serine. 5,10-Methylenetetrahydrofolate + Glycine + H2O <=> Tetrahydrofolate + L-Serine (R00945, EC 2.1.2.1). Catalysed by glycine hydroxymethyltransferase: Shmt (115881782).
7. L-Serine + Glyoxylate => Hydroxypyruvate + Glycine. Reaction R00588. No gene is listed for this step.
8. Hydroxypyruvate => D-Glycerate. D-Glycerate + NAD+ <=> Hydroxypyruvate + NADH + H+ (R01388, EC 1.1.1.81). Catalysed by glyoxylate/hydroxypyruvate reductase: 115884199. Alternatively: D-Glycerate + NADP+ <=> Hydroxypyruvate + NADPH + H+ (R01392, EC 1.1.1.79, 1.1.1.81). Catalysed by glyoxylate/hydroxypyruvate reductase: 115884199.
9. D-Glycerate => 3-Phospho-D-glycerate. Reaction R01514. No gene is listed for this step.
10. From the product of step 7: Glycine => Ammonia. Glycine + Tetrahydrofolate + NAD+ <=> 5,10-Methylenetetrahydrofolate + Ammonia + CO2 + NADH + H+ (R01221, EC 1.4.1.27). Catalysed by glycine cleavage system P protein (glycine dehydrogenase): 115886544; dihydrolipoyl dehydrogenase: 115877763; glycine cleavage system T protein (aminomethyltransferase): 115875921; glycine cleavage system H protein: ppl (115887495).

Glyoxylate cycle (module M00012, partly present)
1. Acetyl-CoA + Oxaloacetate <=> Citrate. Citrate + CoA <=> Acetyl-CoA + H2O + Oxaloacetate (R00351, EC 2.3.3.1). Catalysed by citrate synthase: kdn (115876349).
2. Citrate <=> cis-Aconitate. Citrate <=> cis-Aconitate + H2O (R01325, EC 4.2.1.3). Catalysed by aconitate hydratase: 115879127, 115885386.
3. cis-Aconitate <=> Isocitrate. Isocitrate <=> cis-Aconitate + H2O (R01900, EC 4.2.1.3). Catalysed by aconitate hydratase: 115879127, 115885386.
4. Isocitrate => Glyoxylate. Reaction R00479. No gene is listed for this step.
5. Acetyl-CoA + Glyoxylate => (S)-Malate. Reaction R00472 or R00473 then R10612. No gene is listed for this step.
6. (S)-Malate <=> Oxaloacetate. (S)-Malate + NAD+ <=> Oxaloacetate + NADH + H+ (R00342, EC 1.1.1.37). Catalysed by malate dehydrogenase: Mdh1 (115891764); malate dehydrogenase: 115874544, Mdh2 (115876058), 115877691, 115886577, 115889789, 115891644.

Further reactions
- Acetyl-CoA => Acetoacetyl-CoA. 2 Acetyl-CoA <=> CoA + Acetoacetyl-CoA (R00238, EC 2.3.1.9). Catalysed by acetyl-CoA C-acetyltransferase: Acat2 (115876785), Acat1 (115891579).
- Propanoyl-CoA => (S)-Methylmalonyl-CoA. ATP + Propanoyl-CoA + HCO3- <=> ADP + Orthophosphate + (S)-Methylmalonyl-CoA (R01859, EC 6.4.1.3). Catalysed by propionyl-CoA carboxylase alpha subunit: 115887617; propionyl-CoA carboxylase beta subunit: 115891517.
- Glycolate <=> Glyoxylate. Glycolate + NADP+ <=> Glyoxylate + NADPH + H+ (R00465, EC 1.1.1.79). Catalysed by glyoxylate/hydroxypyruvate reductase: 115884199.
- L-Glutamate => L-Glutamine. ATP + L-Glutamate + Ammonia <=> ADP + Orthophosphate + L-Glutamine (R00253, EC 6.3.1.2). Catalysed by glutamine synthetase: 115883894, 115885642.
- Hydroxypyruvate <=> 2-Hydroxy-3-oxopropanoate (R01394, EC 5.3.1.22). Catalysed by hydroxypyruvate isomerase: Gip (115882166).
- D-Glycerate => 2-Phospho-D-glycerate. D-Glycerate + ATP <=> 2-Phospho-D-glycerate + ADP (R08572, EC 2.7.1.165). Catalysed by glycerate 2-kinase: 115874501.
- Acetate => Acetyl-CoA. ATP + Acetate + CoA <=> AMP + Diphosphate + Acetyl-CoA (R00235, EC 6.2.1.1). Catalysed by acetyl-CoA synthetase: AcCoAS (115889868).
- N-Formylderivatives => Formate. L-Formylkynurenine + H2O <=> Formate + L-Kynurenine (R01959, EC 3.5.1.9). Catalysed by arylformamidase: 115883924, 115883940, 115883953.

Modules complete in this genome
- Glycine cleavage system (M00621)
